Aminoacyl-tRNA biosynthesis - Tetrahymena thermophila
KEGG pathway tet00970
Organism: Tetrahymena thermophila (Eukaryotes > Protists > Alveolates > Ciliates)
Genes are placed on KEGG's reference pathway by orthology. The organism may not use every step.
Class: Genetic Information Processing > Translation

[Reactions]
L-Tyrosine => L-Tyrosyl-tRNA(Tyr). ATP + L-Tyrosine + tRNA(Tyr) <=> AMP + Diphosphate + L-Tyrosyl-tRNA(Tyr) (R02918, EC 6.1.1.1). Catalysed by tyrosyl-tRNA synthetase: TTHERM_00149980, TTHERM_00300470.
L-Alanine => L-Alanyl-tRNA. ATP + L-Alanine + tRNA(Ala) <=> AMP + Diphosphate + L-Alanyl-tRNA (R03038, EC 6.1.1.7). Catalysed by alanyl-tRNA synthetase: TTHERM_00221140.
L-Arginine => L-Arginyl-tRNA(Arg). ATP + L-Arginine + tRNA(Arg) <=> AMP + Diphosphate + L-Arginyl-tRNA(Arg) (R03646, EC 6.1.1.19). Catalysed by arginyl-tRNA synthetase: TTHERM_00467440, TTHERM_00657270.
L-Asparagine => L-Asparaginyl-tRNA(Asn). ATP + L-Asparagine + tRNA(Asn) <=> AMP + Diphosphate + L-Asparaginyl-tRNA(Asn) (R03648, EC 6.1.1.22). Catalysed by asparaginyl-tRNA synthetase: TTHERM_00691890.
L-Cysteine => L-Cysteinyl-tRNA(Cys). ATP + L-Cysteine + tRNA(Cys) <=> AMP + Diphosphate + L-Cysteinyl-tRNA(Cys) (R03650, EC 6.1.1.16). Catalysed by cysteinyl-tRNA synthetase: TTHERM_00560000.
L-Glutamate => L-Glutamyl-tRNA(Gln). ATP + L-Glutamate + tRNA(Gln) <=> AMP + Diphosphate + L-Glutamyl-tRNA(Gln) (R03651, EC 6.1.1.24). Catalysed by nondiscriminating glutamyl-tRNA synthetase: TTHERM_00471840.
L-Glutamine => Glutaminyl-tRNA. ATP + L-Glutamine + tRNA(Gln) <=> AMP + Diphosphate + Glutaminyl-tRNA (R03652, EC 6.1.1.18). Catalysed by glutaminyl-tRNA synthetase: TTHERM_00056140, TTHERM_00721810.
Glycine => Glycyl-tRNA(Gly). ATP + Glycine + tRNA(Gly) <=> AMP + Diphosphate + Glycyl-tRNA(Gly) (R03654, EC 6.1.1.14). Catalysed by glycyl-tRNA synthetase: TTHERM_00106940.
L-Histidine => L-Histidyl-tRNA(His). ATP + L-Histidine + tRNA(His) <=> AMP + Diphosphate + L-Histidyl-tRNA(His) (R03655, EC 6.1.1.21). Catalysed by histidyl-tRNA synthetase: TTHERM_00401980, TTHERM_00721830.
L-Isoleucine => L-Isoleucyl-tRNA(Ile). ATP + L-Isoleucine + tRNA(Ile) <=> AMP + Diphosphate + L-Isoleucyl-tRNA(Ile) (R03656, EC 6.1.1.5). Catalysed by isoleucyl-tRNA synthetase: TTHERM_00370900, TTHERM_00492850.
L-Leucine => L-Leucyl-tRNA. ATP + L-Leucine + tRNA(Leu) <=> AMP + Diphosphate + L-Leucyl-tRNA (R03657, EC 6.1.1.4). Catalysed by leucyl-tRNA synthetase: TTHERM_00670340.
L-Lysine => L-Lysyl-tRNA. ATP + L-Lysine + tRNA(Lys) <=> AMP + Diphosphate + L-Lysyl-tRNA (R03658, EC 6.1.1.6). Catalysed by lysyl-tRNA synthetase, class II: TTHERM_00691520.
L-Methionine => L-Methionyl-tRNA. ATP + L-Methionine + tRNA(Met) <=> AMP + Diphosphate + L-Methionyl-tRNA (R03659, EC 6.1.1.10). Catalysed by methionyl-tRNA synthetase: TTHERM_00691810, TTHERM_01145010.
L-Methionyl-tRNA + 10-Formyltetrahydrofolate <=> Tetrahydrofolate + N-Formylmethionyl-tRNA (R03940, EC 2.1.2.9). Catalysed by methionyl-tRNA formyltransferase: TTHERM_001035719.
L-Phenylalanine => L-Phenylalanyl-tRNA(Phe). ATP + L-Phenylalanine + tRNA(Phe) <=> AMP + Diphosphate + L-Phenylalanyl-tRNA(Phe) (R03660, EC 6.1.1.20). Catalysed by phenylalanyl-tRNA synthetase alpha chain: TTHERM_00133690, TTHERM_00678250; phenylalanyl-tRNA synthetase beta chain: TTHERM_00218410.
L-Proline => L-Prolyl-tRNA(Pro). ATP + L-Proline + tRNA(Pro) <=> AMP + Diphosphate + L-Prolyl-tRNA(Pro) (R03661, EC 6.1.1.15). Catalysed by prolyl-tRNA synthetase: TTHERM_00487020.
L-Serine => L-Seryl-tRNA(Ser). ATP + L-Serine + tRNA(Ser) <=> AMP + Diphosphate + L-Seryl-tRNA(Ser) (R03662, EC 6.1.1.11). Catalysed by seryl-tRNA synthetase: TTHERM_00114360.
L-Threonine => L-Threonyl-tRNA(Thr). ATP + L-Threonine + tRNA(Thr) <=> AMP + Diphosphate + L-Threonyl-tRNA(Thr) (R03663, EC 6.1.1.3). Catalysed by threonyl-tRNA synthetase: TTHERM_00194650.
L-Tryptophan => L-Tryptophanyl-tRNA(Trp). ATP + L-Tryptophan + tRNA(Trp) <=> AMP + Diphosphate + L-Tryptophanyl-tRNA(Trp) (R03664, EC 6.1.1.2). Catalysed by tryptophanyl-tRNA synthetase: TTHERM_00500890.
L-Valine => L-Valyl-tRNA(Val). ATP + L-Valine + tRNA(Val) <=> AMP + Diphosphate + L-Valyl-tRNA(Val) (R03665, EC 6.1.1.9). Catalysed by valyl-tRNA synthetase: TTHERM_00471530.
L-Aspartate => L-Aspartyl-tRNA(Asp). tRNA(Asp) + L-Aspartate + ATP <=> L-Aspartyl-tRNA(Asp) + Diphosphate + AMP (R05577, EC 6.1.1.12). Catalysed by aspartyl-tRNA synthetase: TTHERM_00592750, TTHERM_00616050.
L-Glutamate => L-Glutamyl-tRNA(Glu). tRNA(Glu) + L-Glutamate + ATP <=> L-Glutamyl-tRNA(Glu) + Diphosphate + AMP (R05578, EC 6.1.1.17, 6.1.1.24). Catalysed by glutamyl-tRNA synthetase: TTHERM_00420680, TTHERM_00974260; nondiscriminating glutamyl-tRNA synthetase: TTHERM_00471840.
L-Serine => L-Seryl-tRNA(Sec). ATP + L-Serine + tRNA(Sec) <=> AMP + Diphosphate + L-Seryl-tRNA(Sec) (R08218, EC 6.1.1.11). Catalysed by seryl-tRNA synthetase: TTHERM_00114360.
O-Phosphoseryl-tRNA(Sec) => L-Selenocysteinyl-tRNA(Sec). O-Phosphoseryl-tRNA(Sec) + Selenophosphoric acid + H2O <=> L-Selenocysteinyl-tRNA(Sec) + 2 Orthophosphate (R08224, EC 2.9.1.2). Catalysed by O-phospho-L-seryl-tRNASec:L-selenocysteinyl-tRNA synthase: TTHERM_00703650.

[Other genes on the map]
trnE (TepyoMt57): tRNA-Glu [K14224]
trnH (TepyoMt55): tRNA-His [K14226]
trnL_1 (TepyoMt53): tRNA-Leu [K14228]
trnL_2 (TepyoMt58): tRNA-Leu [K14228]
trnF (TepyoMt54): tRNA-Phe [K14231]
trnW (TepyoMt56): tRNA-Trp [K14235]
trnY (TepyoMt52): tRNA-Tyr [K14236]
